Organism: Prasinoderma coloniale
Source: MapMan bin assignment (PLAZA 5.0)

Genes assigned to this bin (1):
- PRCOL_00001503

MapMan bin: Cellular respiration > glycolysis > methylglyoxal degradation > lactoyl-glutathione lyase (GLX1)
Identifier: 2.1.2.1
Parent bin: Cellular respiration > glycolysis > methylglyoxal degradation
